DTTP biosynthesis in Natrialba aegyptia DSM 13077

Class: Pyrimidine metabolism. Proteins placed by automatic annotation (unreviewed entries).

Member: thymidylate synthase (EC 2.1.1.45). Genes: thyA (C480_03534, M0BE15)
  dUMP + (6R)-5,10-methylene-5,6,7,8-tetrahydrofolate = 7,8-dihydrofolate + dTMP [RHEA:12104]
